Organism: Kosakonia arachidis. Proteins placed by automatic annotation (unreviewed entries).

Member: UTP--glucose-1-phosphate uridylyltransferase (EC 2.7.7.9). Genes: SAMN05192562_104260 (A0A1I7D146)
  alpha-D-glucose 1-phosphate + UTP + H(+) = UDP-alpha-D-glucose + diphosphate [RHEA:19889]

Pathway: nucleotide-sugar metabolism (carbohydrate metabolism) in Kosakonia arachidis.
